Zfp449
Organism: Mus musculus (translated from human by orthology)
Evidence: text mining, prediction, high-throughput screens or automatic expansion of pathway diagrams; not curated as such by hand
Identifier: Q8CB76

Text-mined or predicted regulation:
1. Transcription factors without a cited paper, each regulates transcription of Zfp449: Cebpa, E2f1, Gata2 [PAZAR, DoRothEA confidence D]